# Phenylalanine, tyrosine and tryptophan biosynthesis - Streptomyces halobius
KEGG pathway shau00400
Organism: Streptomyces halobius (Prokaryotes > Bacteria > Actinomycetota > Streptomyces)
The steps and any description are KEGG's general ones. This genome's genes are matched to them by orthology.
Only part of this genome's gene assignments is listed here.
Class: Metabolism > Amino acid metabolism

Shikimate pathway, phosphoenolpyruvate + erythrose-4P => chorismate (module M00022, partly present):
(1) Phosphoenolpyruvate + D-Erythrose 4-phosphate => 2-Dehydro-3-deoxy-D-arabino-heptonate 7-phosphate. Phosphoenolpyruvate + D-Erythrose 4-phosphate + H2O <=> 2-Dehydro-3-deoxy-D-arabino-heptonate 7-phosphate + Orthophosphate (R01826, EC 2.5.1.54). Catalysed by 3-deoxy-7-phosphoheptulonate synthase: K9S39_32495, K9S39_36175.
(2) 2-Dehydro-3-deoxy-D-arabino-heptonate 7-phosphate => 3-Dehydroquinate. 2-Dehydro-3-deoxy-D-arabino-heptonate 7-phosphate <=> 3-Dehydroquinate + Orthophosphate (R03083, EC 4.2.3.4). Catalysed by 3-dehydroquinate synthase: aroB (K9S39_35730).
(3) 3-Dehydroquinate <=> 3-Dehydroshikimate. 3-Dehydroquinate <=> 3-Dehydroshikimate + H2O (R03084, EC 4.2.1.10). Catalysed by 3-dehydroquinate dehydratase II: aroQ (K9S39_35735).
(4) 3-Dehydroshikimate <=> Shikimate. Reaction R02413.
(5) Shikimate => Shikimate 3-phosphate. Reaction R02412.
(6) Shikimate 3-phosphate <=> 5-O-(1-Carboxyvinyl)-3-phosphoshikimate. Phosphoenolpyruvate + Shikimate 3-phosphate <=> Orthophosphate + 5-O-(1-Carboxyvinyl)-3-phosphoshikimate (R03460, EC 2.5.1.19). Catalysed by 3-phosphoshikimate 1-carboxyvinyltransferase: aroA (K9S39_16345).
(7) 5-O-(1-Carboxyvinyl)-3-phosphoshikimate => Chorismate. 5-O-(1-Carboxyvinyl)-3-phosphoshikimate <=> Chorismate + Orthophosphate (R01714, EC 4.2.3.5). Catalysed by chorismate synthase: aroC (K9S39_35720).

Tryptophan biosynthesis, chorismate => tryptophan (module M00023, partly present):
(1) Chorismate => Anthranilate. Reaction R00985 or R00986.
(2) Anthranilate <=> N-(5-Phospho-D-ribosyl)anthranilate. N-(5-Phospho-D-ribosyl)anthranilate + Diphosphate <=> Anthranilate + 5-Phospho-alpha-D-ribose 1-diphosphate (R01073, EC 2.4.2.18). Catalysed by anthranilate phosphoribosyltransferase: trpD (K9S39_32355).
(3) N-(5-Phospho-D-ribosyl)anthranilate <=> 1-(2-Carboxyphenylamino)-1-deoxy-D-ribulose 5-phosphate (R03509, EC 5.3.1.24). Catalysed by phosphoribosyl isomerase A: priA (K9S39_32840).
(4) 1-(2-Carboxyphenylamino)-1-deoxy-D-ribulose 5-phosphate <=> Indoleglycerol phosphate. 1-(2-Carboxyphenylamino)-1-deoxy-D-ribulose 5-phosphate <=> Indoleglycerol phosphate + CO2 + H2O (R03508, EC 4.1.1.48). Catalysed by indole-3-glycerol phosphate synthase: trpC (K9S39_32905).
(5) Indoleglycerol phosphate <=> L-Tryptophan. L-Serine + Indoleglycerol phosphate <=> L-Tryptophan + D-Glyceraldehyde 3-phosphate + H2O (R02722, EC 4.2.1.20). Catalysed by tryptophan synthase alpha chain: trpA (K9S39_32915); tryptophan synthase beta chain: trpB (K9S39_32910).

Phenylalanine biosynthesis, chorismate => phenylpyruvate => phenylalanine (module M00024, partly present):
(1) Chorismate <=> Prephenate (R01715, EC 5.4.99.5). Catalysed by chorismate mutase: K9S39_18275; chorismate mutase: aroH (K9S39_34220).
(2) Prephenate => Phenylpyruvate. Prephenate <=> Phenylpyruvate + H2O + CO2 (R01373, EC 4.2.1.51). Catalysed by prephenate dehydratase: pheA (K9S39_22165).
(3) Phenylpyruvate <=> L-Phenylalanine. L-Phenylalanine + 2-Oxoglutarate <=> Phenylpyruvate + L-Glutamate (R00694, EC 2.6.1.1, 2.6.1.9). Catalysed by aspartate aminotransferase: K9S39_25000, K9S39_40490; aspartate aminotransferase: K9S39_38045; histidinol-phosphate aminotransferase: hisC (K9S39_22340), K9S39_32820, cobC (K9S39_33625).

Further reactions:
* 3-(4-Hydroxyphenyl)pyruvate <=> L-Tyrosine. L-Tyrosine + 2-Oxoglutarate <=> 3-(4-Hydroxyphenyl)pyruvate + L-Glutamate (R00734, EC 2.6.1.1, 2.6.1.9). Catalysed by aspartate aminotransferase: K9S39_25000, K9S39_40490; aspartate aminotransferase: K9S39_38045; histidinol-phosphate aminotransferase: hisC, K9S39_32820, cobC.
* L-Arogenate => L-Phenylalanine. L-Arogenate <=> L-Phenylalanine + H2O + CO2 (R00691, EC 4.2.1.51). Catalysed by prephenate dehydratase: pheA.
* Indoleglycerol phosphate <=> Indole. Indoleglycerol phosphate <=> Indole + D-Glyceraldehyde 3-phosphate (R02340, EC 4.2.1.20). Catalysed by tryptophan synthase alpha chain: trpA; tryptophan synthase beta chain: trpB.
* Indole => L-Tryptophan. L-Serine + Indole <=> L-Tryptophan + H2O (R00674, EC 4.2.1.20). Catalysed by tryptophan synthase alpha chain: trpA; tryptophan synthase beta chain: trpB.
